Organism: Lupinus angustifolius. Proteins placed by automatic annotation (unreviewed entries).

Member: chlorophyllase (EC 3.1.1.14). Genes: TanjilG_17747 (A0A1J7H2U5), TanjilG_30801 (A0A394DD04)
  a chlorophyll + H2O = a chlorophyllide + phytol + H(+) [RHEA:19605]

Pathway: chlorophyll degradation (porphyrin-containing compound metabolism) in Lupinus angustifolius.
